Chorismate biosynthesis in Aliivibrio salmonicida LFI1238

Class: Metabolic intermediate biosynthesis. Proteins placed by automatic annotation (unreviewed entries).

Sub-pathway: chorismate from D-erythrose 4-phosphate and phosphoenolpyruvate
Step 1 of 7: 3-deoxy-7-phosphoheptulonate synthase (EC 2.5.1.54). Genes: aroF (VSAL_I0653, B6EGC3), aroH (VSAL_I1727, B6EN02), aroG (VSAL_II0448, B6ER72)
  D-erythrose 4-phosphate + phosphoenolpyruvate + H2O = 7-phospho-2-dehydro-3-deoxy-D-arabino-heptonate + phosphate [RHEA:14717]
Step 7 of 7: chorismate synthase (EC 4.2.3.5). Genes: aroC (VSAL_I2168, B6EII3)
  5-O-(1-carboxyvinyl)-3-phosphoshikimate = chorismate + phosphate [RHEA:21020]
